EMBL GEMs Lysobacter antibioticus ATCC 29479: Murein Recycling
Organism: Lysobacter antibioticus ATCC 29479
26 reactions and 18 genes.
The model file names no subsystems; reactions are grouped by the subsystem or pathway that their identifiers have in BiGG, VMH, KEGG or MetaCyc, so a group may be only a fragment of its pathway.

reaction | equation | compartment | EC | gene rule | PMID
ALAALAD_1: D alanine D alanine dipeptidase | D-Alanyl-D-alanine + H2O -> 2 D-Alanine | periplasm | 3.4.13.22 | - | -
MDDEP4pp: Murein D,D-endopeptidase (murein4px4px4p) (periplasm) | H2O + Three disacharide linked murein units (tetrapeptide crosslinked tetrapeptide (A2pm->D-ala) & tetrapeptide corsslinked tetrapeptide (A2pm->D-ala)) (middle of chain) -> Three disacharide linked murein units (tetrapeptide crosslinked tetrapeptide (A2pm->D-ala), one uncrosslinked tetrapaptide) (middle of chain) | periplasm | - | - | -
MLTGY4pp: Murein lytic transglycosylase (murein4px4p4p) (periplasm) | Three disacharide linked murein units (tetrapeptide crosslinked tetrapeptide (A2pm->D-ala), one uncrosslinked tetrapaptide) (middle of chain) -> N-Acetyl-D-glucosamine(anhydrous)N-Acetylmuramyl-tetrapeptide + Two disacharide linked murein units, tetrapeptide corsslinked tetrapeptide (A2pm->D-ala) (middle of chain) | periplasm | - | WP_057970483.1 or WP_057970667.1 or WP_082638781.1 or WP_082638939.1 | -
AGM4PApp: N-Acetyl-D-glucosamine(anhydrous)N-Acetylmuramyl-tetrapeptide amidase (periplasm) | N-Acetyl-D-glucosamine(anhydrous)N-Acetylmuramyl-tetrapeptide + H2O -> L-alanine-D-glutamate-meso-2,6-diaminoheptanedioate-D-alanine + N-Acetyl-D-glucosamine(anhydrous)N-Acetylmuramic acid | periplasm | - | WP_057971109.1 | -
4PEPTabcpp: Tetrapeptide (LalaDgluMdapDala) transport via ABC system (periplasm) | ATP [cytosol] + H2O [cytosol] + L-alanine-D-glutamate-meso-2,6-diaminoheptanedioate-D-alanine [periplasm] -> L-alanine-D-glutamate-meso-2,6-diaminoheptanedioate-D-alanine [cytosol] + ADP [cytosol] + H+ [cytosol] + Phosphate [cytosol] | several | - | - | -
UM4PL: UDP-N-acetylmuramate:L-alanyl-gamma-D-glutamyl-meso-diaminopimelate-D-alanine ligase | L-alanine-D-glutamate-meso-2,6-diaminoheptanedioate-D-alanine + ATP + UDP-N-acetylmuramate -> ADP + H+ + Phosphate + UDP-N-acetylmuramoyl-L-alanyl-D-gamma-glutamyl-meso-2,6-diaminopimelate-D-alanine | cytosol | - | WP_057972071.1 | -
UM4PCP: UDP-N-acetylmuramoyl-L-alanyl-D-gamma-glutamyl-meso-2,6-diaminopimelate-D-alanine L,D-carboxypeptidase | H2O + UDP-N-acetylmuramoyl-L-alanyl-D-gamma-glutamyl-meso-2,6-diaminopimelate-D-alanine -> D-Alanine + UDP-N-acetylmuramoyl-L-alanyl-D-gamma-glutamyl-meso-2,6-diaminopimelate | cytosol | - | - | -
AGMt2pp: GlcNAc-anhMurNAc transport in via proton symport (periplasm) | N-Acetyl-D-glucosamine(anhydrous)N-Acetylmuramic acid [periplasm] + H+ [periplasm] -> N-Acetyl-D-glucosamine(anhydrous)N-Acetylmuramic acid [cytosol] + H+ [cytosol] | several | - | WP_057972599.1 | -
AGMH: N-Acetyl-D-glucosamine(anhydrous)N-Acetylmuramyl beta -1,4-N-acetylglucosaminidase | N-Acetyl-D-glucosamine(anhydrous)N-Acetylmuramic acid + H2O -> N-Acetyl-D-glucosamine + 1,6-anhydrous-N-Acetylmuramate | cytosol | - | WP_057972733.1 | -
ACGAMK: N-acetylglucosamine kinase | N-Acetyl-D-glucosamine + ATP -> N-Acetyl-D-glucosamine 6-phosphate + ADP + H+ | cytosol | 2.7.1.59 | WP_057970688.1 | -
ANHMK: 1,6-anhydrous-N-Acetylmuramate kinase | 1,6-anhydrous-N-Acetylmuramate + ATP + H2O -> N-acetylmuramate 6-phosphate + ADP + H+ | cytosol | - | WP_057973282.1 | -
AGM4Pt2pp: GlcNAc-anhMurNAc tetrapeptide transport in via proton symport (periplasm) | N-Acetyl-D-glucosamine(anhydrous)N-Acetylmuramyl-tetrapeptide [periplasm] + H+ [periplasm] -> N-Acetyl-D-glucosamine(anhydrous)N-Acetylmuramyl-tetrapeptide [cytosol] + H+ [cytosol] | several | - | WP_057972599.1 | -
AGM4PA: N-Acetyl-D-glucosamine(anhydrous)N-Acetylmuramyl-tetrapeptide amidase | N-Acetyl-D-glucosamine(anhydrous)N-Acetylmuramyl-tetrapeptide + H2O -> L-alanine-D-glutamate-meso-2,6-diaminoheptanedioate-D-alanine + N-Acetyl-D-glucosamine(anhydrous)N-Acetylmuramic acid | cytosol | - | WP_057916773.1 | -
AGM4PH: N-Acetyl-D-glucosamine(anhydrous)N-Acetylmuramyl-tetrapeptide beta -1,4-N-acetylglucosaminidase | N-Acetyl-D-glucosamine(anhydrous)N-Acetylmuramyl-tetrapeptide + H2O -> N-Acetyl-D-glucosamine + 1,6-anhydrous-N-Acetylmuramyl-tetrapeptide | cytosol | - | WP_057972733.1 | -
AM4PA: Anhydrous-N-Acetylmuramyl-tetrapeptide amidase | 1,6-anhydrous-N-Acetylmuramyl-tetrapeptide + H2O -> L-alanine-D-glutamate-meso-2,6-diaminoheptanedioate-D-alanine + 1,6-anhydrous-N-Acetylmuramate | cytosol | - | WP_057916773.1 | -
MDDEP1pp: Murein D,D-endopeptidase (murein4px4p) (periplasm) | H2O + Two disacharide linked murein units, tetrapeptide corsslinked tetrapeptide (A2pm->D-ala) (middle of chain) -> Two linked disacharide tetrapeptide murein units (uncrosslinked, middle of chain) | periplasm | - | - | -
MLTGY1pp: Murein lytic transglycosylase (murein4p4p) (periplasm) | Two linked disacharide tetrapeptide murein units (uncrosslinked, middle of chain) -> 2 N-Acetyl-D-glucosamine(anhydrous)N-Acetylmuramyl-tetrapeptide | periplasm | - | WP_057970483.1 or WP_057970667.1 or WP_082638781.1 or WP_082638939.1 | -
MLDEP1pp: Murein L,D-endopeptidase (murein3px3p) (periplasm) | H2O + Two disacharide linked murein units, tripeptide crosslinked tripeptide (A2pm->A2pm) (middle of chain) -> Two linked disacharide tripeptide murein units (uncrosslinked, middle of chain) | periplasm | - | WP_057916047.1 or WP_057916943.1 or WP_057970931.1 or WP_057972427.1 or WP_057972611.1 or WP_057973057.1 or WP_082638787.1 | -
MLTGY3pp: Murein lytic transglycosylase (murein3p3p) (periplasm) | Two linked disacharide tripeptide murein units (uncrosslinked, middle of chain) -> 2 N-Acetyl-D-glucosamine(anhydrous)N-Acetylmuramyl-tripeptide | periplasm | - | WP_057970483.1 or WP_057970667.1 or WP_082638781.1 or WP_082638939.1 | -
AGM3Pt2pp: GlcNAc-anhMurNAc tripeptide transport in via proton symport (periplasm) | N-Acetyl-D-glucosamine(anhydrous)N-Acetylmuramyl-tripeptide [periplasm] + H+ [periplasm] -> N-Acetyl-D-glucosamine(anhydrous)N-Acetylmuramyl-tripeptide [cytosol] + H+ [cytosol] | several | - | WP_057972599.1 | -
AGM3PA: N-Acetyl-D-glucosamine(anhydrous)N-Acetylmuramyl-tripeptide amidase | N-Acetyl-D-glucosamine(anhydrous)N-Acetylmuramyl-tripeptide + H2O -> L-alanine-D-glutamate-meso-2,6-diaminoheptanedioate + N-Acetyl-D-glucosamine(anhydrous)N-Acetylmuramic acid | cytosol | - | WP_057916773.1 | -
UM3PL: UDP-N-acetylmuramate:L-alanyl-gamma-D-glutamyl-meso-diaminopimelate ligase | L-alanine-D-glutamate-meso-2,6-diaminoheptanedioate + ATP + UDP-N-acetylmuramate -> ADP + H+ + Phosphate + UDP-N-acetylmuramoyl-L-alanyl-D-gamma-glutamyl-meso-2,6-diaminopimelate | cytosol | - | WP_057972071.1 | -
AGM3PH: N-Acetyl-D-glucosamine(anhydrous)N-Acetylmuramyl-tripeptide beta -1,4-N-acetylglucosaminidase | N-Acetyl-D-glucosamine(anhydrous)N-Acetylmuramyl-tripeptide + H2O -> N-Acetyl-D-glucosamine + 1,6-anhydrous-N-Acetylmuramyl-tripeptide | cytosol | - | WP_057972733.1 | -
AM3PA: Anhydrous-N-Acetylmuramyl-tripeptide amidase | 1,6-anhydrous-N-Acetylmuramyl-tripeptide + H2O -> L-alanine-D-glutamate-meso-2,6-diaminoheptanedioate + 1,6-anhydrous-N-Acetylmuramate | cytosol | - | WP_057916773.1 | -
MLDEP2pp: Murein L,D-endopeptidase (murein5px3p) (periplasm) | H2O + Two disacharide linked murein units, pentapeptide corsslinked tripeptide (A2pm->A2pm) (middle of chain) -> Two linked disacharide pentapeptide and tripeptide murein units (uncrosslinked, middle of chain) | periplasm | - | WP_057916047.1 or WP_057916943.1 or WP_057970931.1 or WP_057972427.1 or WP_057972611.1 or WP_057973057.1 or WP_082638787.1 | -
MLTGY2pp: Murein lytic transglycosylase (murein4p3p) (periplasm) | Two linked disacharide tetrapeptide and tripeptide murein units (uncrosslinked, middle of chain) -> N-Acetyl-D-glucosamine(anhydrous)N-Acetylmuramyl-tripeptide + N-Acetyl-D-glucosamine(anhydrous)N-Acetylmuramyl-tetrapeptide | periplasm | - | WP_057970483.1 or WP_057970667.1 or WP_082638781.1 or WP_082638939.1 | -